Bacterial cellulose biosynthesis in Paraburkholderia antibiotica

Class: Glycan metabolism. Proteins placed by automatic annotation (unreviewed entries).

Member: cellulose synthase (UDP-forming) (EC 2.4.1.12). Genes: bcsA (HHL14_04530, A0A7X9X2K8)
  [(1->4)-beta-D-glucosyl](n) + UDP-alpha-D-glucose = [(1->4)-beta-D-glucosyl](n+1) + UDP + H(+) [RHEA:19929]
Other members. Genes: bcsB (HHL14_04535, A0A7X9X289), HHL14_04545 (A0A7X9ZVN2)
